Organism: Terfezia boudieri ATCC MYA-4762. Proteins placed by automatic annotation (unreviewed entries).

Member: glutamate synthase (NADH) (EC 1.4.1.14). Genes: L211DRAFT_704325 (A0A3N4LTL9)
  2 L-glutamate + NAD(+) = L-glutamine + 2-oxoglutarate + NADH + H(+) [RHEA:13753]

Pathway: nitrogen metabolism (energy metabolism) in Terfezia boudieri ATCC MYA-4762.
